Organism: Rattus norvegicus (translated from human by orthology)

Regulation collected from pathway and interaction resources:
1. A0A8I6AMA1 induces transcription of [this gene product] [HTRI, HTRIdb, DoRothEA confidence D; PMID 16093321]
2. A6K7B1 induces transcription of [this gene product] [Pavlidis2021; PMID 25921584]
3. Foxp3 regulates transcription of [this gene product] [HTRIdb; PMID 20554955]

Target: Ano2
Identifier: A0A0G2JXB5